L-threonine biosynthesis in Amphibacillus marinus

Class: Amino-acid biosynthesis. Proteins placed by automatic annotation (unreviewed entries).

Sub-pathway: L-threonine from L-aspartate
Step 1 of 5: aspartate kinase (EC 2.7.2.4). Genes: SAMN04488134_1069 (A0A1H8NK33), SAMN04488134_10667 (A0A1H8NQ75)
  L-aspartate + ATP = 4-phospho-L-aspartate + ADP [RHEA:23776]
Step 2 of 5: aspartate-semialdehyde dehydrogenase (EC 1.2.1.11). Genes: asd (SAMN04488134_10668, A0A1H8NQE5)
  L-aspartate 4-semialdehyde + phosphate + NADP(+) = 4-phospho-L-aspartate + NADPH + H(+) [RHEA:24284]
Step 3 of 5: homoserine dehydrogenase (EC 1.1.1.3). Genes: SAMN04488134_11195 (A0A1H8RZS5)
  L-homoserine + NADP(+) = L-aspartate 4-semialdehyde + NADPH + H(+) [RHEA:15761]
Step 4 of 5: homoserine kinase (EC 2.7.1.39). Genes: thrB (SAMN04488134_11197, A0A1H8RZK9)
  L-homoserine + ATP = O-phospho-L-homoserine + ADP + H(+) [RHEA:13985]
Step 5 of 5: threonine synthase (EC 4.2.3.1). Genes: SAMN04488134_11196 (A0A1H8RYK2)
  O-phospho-L-homoserine + H2O = L-threonine + phosphate [RHEA:10840]
